Gut microbiome atlas model msp_1298: Alanine, aspartate and glutamate metabolism
Organism: unclassified Clostridiales 5 (metagenomic species pangenome msp_1298)
10 reactions.
The model file names no subsystems; reactions are grouped by the subsystem or pathway that their identifiers have in BiGG, VMH, KEGG or MetaCyc, so a group may be only a fragment of its pathway.

reaction | equation | compartment | EC | gene rule | PMID
L-Glutamate:NADP+ oxidoreductase (deaminating) | NADPH + NH3 + 2-Oxoglutarate + H+ => H2O + NADP + L-Glutamate | cytosol | 1.4.1.3, 1.4.1.4 | - | -
L-Glutamate:ammonia ligase (ADP-forming) | ATP + NH3 + L-Glutamate => ADP + Phosphate + L-Glutamine + H+ | cytosol | 6.3.1.2 | - | -
L-Glutamate:NADP+ oxidoreductase (transaminating) | NADPH + 2-Oxoglutarate + L-Glutamine + H+ => NADP + 2 L-Glutamate | cytosol | 1.4.1.13 | - | -
L-Glutamate 1-carboxy-lyase | L-Glutamate + H+ => CO2 + GABA | cytosol | 4.1.1.15, 4.1.1.19 | - | -
4-Aminobutanoate:2-oxoglutarate aminotransferase | 2-Oxoglutarate + GABA <=> L-Glutamate + 4-Oxobutanoate | cytosol | 2.6.1.19 | - | -
L-Aspartate:2-oxoglutarate aminotransferase | 2-Oxoglutarate + L-Aspartate <=> L-Glutamate + Oxaloacetate | cytosol | 2.6.1.1 | - | -
L-aspartate:L-glutamine amido-ligase (AMP-forming) | H2O + ATP + L-Aspartate + L-Glutamine => PPi + AMP + L-Glutamate + L-Asparagine | cytosol | 6.3.5.4 | - | -
L-Glutamine:D-fructose-6-phosphate aminotransferase (hexose | L-Glutamine + D-fructose-6-phosphate => L-Glutamate + D-Glucosamine phosphate | cytosol | 2.6.1.16 | - | -
L-Alanine:NAD+ oxidoreductase (deaminating) | NADH + NH3 + Pyruvate + H+ => H2O + NAD + L-Alanine | cytosol | 1.4.1.1 | - | -
L-Aspartate:ammonia ligase (AMP-forming) | ATP + NH3 + L-Aspartate => PPi + AMP + L-Asparagine | cytosol | 6.3.1.1 | - | -